L-threonine biosynthesis in Leeuwenhoekiella nanhaiensis

Class: Amino-acid biosynthesis. Proteins placed by automatic annotation (unreviewed entries).

Sub-pathway: L-threonine from L-aspartate
Step 1 of 5: aspartate kinase (EC 2.7.2.4). Genes: CJ305_01430 (A0A2G1VVY0), CJ305_01615 (A0A2G1VVZ8)
  L-aspartate + ATP = 4-phospho-L-aspartate + ADP [RHEA:23776]
Step 1 of 5: aspartate kinase (EC 2.7.2.4); homoserine dehydrogenase (EC 1.1.1.3). Genes: CJ305_08470 (A0A2G1VT75), CJ305_05805 (A0A2G1VVI2)
  L-aspartate + ATP = 4-phospho-L-aspartate + ADP [RHEA:23776]
  L-homoserine + NAD(+) = L-aspartate 4-semialdehyde + NADH + H(+) [RHEA:15757]
  L-homoserine + NADP(+) = L-aspartate 4-semialdehyde + NADPH + H(+) [RHEA:15761]
Step 2 of 5: aspartate-semialdehyde dehydrogenase (EC 1.2.1.11). Genes: asd (CJ305_00280, A0A2G1VVB0)
  L-aspartate 4-semialdehyde + phosphate + NADP(+) = 4-phospho-L-aspartate + NADPH + H(+) [RHEA:24284]
Step 4 of 5: homoserine kinase (EC 2.7.1.39). Genes: thrB (CJ305_05810, A0A2G1VV24)
  L-homoserine + ATP = O-phospho-L-homoserine + ADP + H(+) [RHEA:13985]
Step 5 of 5: threonine synthase (EC 4.2.3.1). Genes: CJ305_05815 (A0A2G1VUR5)
  O-phospho-L-homoserine + H2O = L-threonine + phosphate [RHEA:10840]
